Organism: Abyssicoccus albus. Proteins placed by automatic annotation (unreviewed entries).

Member: glycerol-3-phosphate dehydrogenase [NAD(P)(+)] (EC 1.1.1.94); glycerol-3-phosphate dehydrogenase (NAD(+)) (EC 1.1.1.8). Genes: gpsA (EDD62_0673, A0A3N5CFN0)
  sn-glycerol 3-phosphate + NAD(+) = dihydroxyacetone phosphate + NADH + H(+) [RHEA:11092]
  sn-glycerol 3-phosphate + NADP(+) = dihydroxyacetone phosphate + NADPH + H(+) [RHEA:11096]

Pathway: glycerophospholipid metabolism (membrane lipid metabolism) in Abyssicoccus albus.
